# Polyketide sugar unit biosynthesis - Acinetobacter portensis
KEGG pathway apot00523
Organism: Acinetobacter portensis (Prokaryotes > Bacteria > other Gammaproteobacteria > Acinetobacter)
Genes are placed on KEGG's reference pathway by orthology. The organism may not use every step.
Class: Metabolism > Metabolism of terpenoids and polyketides

dTDP-L-Rha biosynthesis, Glc-1P => dTDP-L-Rha (module M00793, partly present):
1) D-Glucose 1-phosphate => dTDP-glucose. dTTP + D-Glucose 1-phosphate <=> Diphosphate + dTDP-glucose (R02328, EC 2.7.7.24). Catalysed by glucose-1-phosphate thymidylyltransferase: rfbA (MZO21_10260).
2) dTDP-glucose => dTDP-4-oxo-6-deoxy-D-glucose. dTDP-glucose <=> dTDP-4-oxo-6-deoxy-D-glucose + H2O (R06513, EC 4.2.1.46). Catalysed by dTDP-glucose 4,6-dehydratase: rfbB (MZO21_10265).
3) dTDP-4-oxo-6-deoxy-D-glucose => dTDP-4-dehydro-beta-L-rhamnose. Reaction R06514. No gene is listed for this step.
4) dTDP-4-dehydro-beta-L-rhamnose => dTDP-L-rhamnose. Reaction R02777. No gene is listed for this step.
